# Butanoate metabolism - Rickettsiales endosymbiont of Stachyamoeba lipophora
KEGG pathway ren00650
Organism: Rickettsiales endosymbiont of Stachyamoeba lipophora (Prokaryotes > Bacteria > Alphaproteobacteria > unclassified Rickettsiales)
Projected from a reference pathway through KEGG orthologs, so not all of it need apply to this organism.
Class: Metabolism > Carbohydrate metabolism

Reactions:
- Acetyl-CoA <=> Acetoacetyl-CoA. 2 Acetyl-CoA <=> CoA + Acetoacetyl-CoA (R00238, EC 2.3.1.9). Catalysed by acetyl-CoA C-acetyltransferase: EF513_01805.
- Acetoacetate <=> (R)-3-Hydroxybutanoate. (R)-3-Hydroxybutanoate + NAD+ <=> Acetoacetate + NADH + H+ (R01361, EC 1.1.1.30). Catalysed by 3-hydroxybutyrate dehydrogenase: EF513_00915.
- Succinate semialdehyde => Succinate. Succinate semialdehyde + NAD+ + H2O <=> Succinate + NADH + H+ (R00713, EC 1.2.1.16). Catalysed by succinate-semialdehyde dehydrogenase / glutarate-semialdehyde dehydrogenase: EF513_00935.
- Succinate semialdehyde => Succinate. Succinate semialdehyde + NADP+ + H2O <=> Succinate + NADPH + H+ (R00714, EC 1.2.1.16, 1.2.1.79). Catalysed by succinate-semialdehyde dehydrogenase / glutarate-semialdehyde dehydrogenase: EF513_00935.
- Acetoacetate <=> Acetoacetyl-CoA. Succinyl-CoA + Acetoacetate <=> Succinate + Acetoacetyl-CoA (R00410, EC 2.8.3.5). Catalysed by 3-oxoacid CoA-transferase subunit A: EF513_07020; 3-oxoacid CoA-transferase subunit B: EF513_07025.
- Succinate <=> Fumarate. Quinone + Succinate <=> Hydroquinone + Fumarate (R02164, EC 1.3.5.1). Catalysed by succinate dehydrogenase flavoprotein subunit: EF513_06815; succinate dehydrogenase iron-sulfur subunit: EF513_06820; succinate dehydrogenase cytochrome b subunit: sdhC (EF513_06805); succinate dehydrogenase membrane anchor subunit: sdhD (EF513_06810).
- (S)-3-Hydroxybutanoyl-CoA <=> Acetoacetyl-CoA. (S)-3-Hydroxybutanoyl-CoA + NAD+ <=> Acetoacetyl-CoA + NADH + H+ (R01975, EC 1.1.1.35). Catalysed by 3-hydroxyacyl-CoA dehydrogenase: EF513_03385.
- (R)-3-Hydroxybutanoyl-CoA <=> Acetoacetyl-CoA. (R)-3-Hydroxybutanoyl-CoA + NADP+ <=> Acetoacetyl-CoA + NADPH + H+ (R01977, EC 1.1.1.36). Catalysed by acetoacetyl-CoA reductase: phbB (EF513_01810).
- (R)-3-Hydroxybutanoyl-CoA <=> Poly-beta-hydroxybutyrate. n (R)-3-Hydroxybutanoyl-CoA <=> Poly-beta-hydroxybutyrate + n CoA (R04254, EC 2.3.1.304). Catalysed by poly[(R)-3-hydroxyalkanoate] polymerase subunit PhaC: phaC (EF513_05840).
- Poly-beta-hydroxybutyrate <=> (R)-3-((R)-3-Hydroxybutanoyloxy)butanoate. Poly-beta-hydroxybutyrate + H2O <=> Poly[(R)-3-hydroxybutanoate]x + (R)-3-((R)-3-Hydroxybutanoyloxy)butanoate (R05118, EC 3.1.1.75). Catalysed by poly(3-hydroxybutyrate) depolymerase: phaZ (EF513_03715).
